Glutamate biosynthesis V

Organism: Gossypium raimondii
Source: Plant Reactome R-GRA-1119420; GO: L-glutamate biosynthetic process (GO:0097054)

Inferred computationally, by protein orthology, from the curated rice pathway; names of forms and residue numbers follow that pathway's proteins.

Part of: Amino acid biosynthesis

Steps:

Reaction 1: L-glutamine+2-oxaloglutarate+ 2 reduced ferredoxins->2 L-glutamate+2 oxidized ferredoxins
Equation: 2 a reduced ferredoxin + L-Gln + 2OG → 2 L-Glu + 2 an oxidized ferredoxin
Location: plastid stroma
Enzyme or catalyst: LOC105786202, glutamate synthase (ferredoxin) activity (EC 1.4.7.1)
Where:
  L-Gln = L-glutamine zwitterion
  2OG = 2-oxoglutarate(2-)
  L-Glu = L-glutamate(1-)
Follows, from another pathway: Formation of L-Gln from L-Glu in cytosol (in Glutamine biosynthesis I)

Genes (1): LOC105786202